Trehalose biosynthesis in Allobosea vaviloviae

Class: Glycan biosynthesis. Proteins placed by automatic annotation (unreviewed entries).

Member: alpha,alpha-trehalose-phosphate synthase (UDP-forming) (EC 2.4.1.15). Genes: BHK69_10155 (A0A1D7U078)
  D-glucose 6-phosphate + UDP-alpha-D-glucose = alpha,alpha-trehalose 6-phosphate + UDP + H(+) [RHEA:18889]
Member: trehalose-phosphatase (EC 3.1.3.12). Genes: AE618_05910 (A0A0N0MD47), BHK69_10150 (A0A1D7UAD5)
  alpha,alpha-trehalose 6-phosphate + H2O = alpha,alpha-trehalose + phosphate [RHEA:23420]
Other members. Genes: AE618_02155 (A0A0N1FHF4)
